# Caldicellulosiruptor acetigenus I77R1B

Carbohydrate-active enzymes of this genome, by CAZy family (locus or protein name [GenBank protein]).
Taxonomy ID: 632335
Lineage: cellular organisms; Bacteria; Bacillati; Bacillota; Bacillota incertae sedis; Caldicellulosiruptorales; Caldicellulosiruptoraceae; Caldicellulosiruptor; Caldicellulosiruptor acetigenus
Glycoside Hydrolases (GH) in 42 proteins; GlycosylTransferases (GT) in 37 proteins; Polysaccharide Lyases (PL) in 3 proteins; Carbohydrate Esterases (CE) in 6 proteins; Carbohydrate-Binding Modules (CBM) in 21 proteins

GH1
  β-glucosidase (Bgl13; Calkr_2207) [ADQ41669.1]
GH2
  Calkr_1855 [ADQ41334.1]
  Calkr_0218 [ADQ39784.1]
GH3
  Calkr_2396 [ADQ41835.1]
GH4
  Calkr_0532 [ADQ40080.1]
  Calkr_1093 [ADQ40601.1]
GH5
  Calkr_0231 (Cel14) [ADQ39796.1]
GH5+CBM28
  Calkr_2007 [ADQ41479.1]
GH9+CBM3+CBM3
  endo-β-1,3-1,4-glucanase (Cel19;Calkr_2522) [ADQ41951.1]
GH10
  Calkr_1929 [ADQ41407.1]
GH13
  Calkr_0143 [ADQ39715.1]
  Calkr_0129 [ADQ39701.1]
  Calkr_0117 [ADQ39692.1]
GH15
  Calkr_0228 [ADQ39793.1]
GH23
  Calkr_1424 [ADQ40926.1]
  Calkr_1644 [ADQ41137.1]
GH26
  Calkr_1597 [ADQ41090.1]
GH28
  Calkr_1976 [ADQ41451.1]
  Calkr_2305 [ADQ41758.1]
GH31
  Calkr_0507 [ADQ40055.1]
GH36
  Calkr_1843 [ADQ41327.1]
GH42
  Calkr_0773 [ADQ40296.1]
GH51
  Calkr_1092 [ADQ40600.1]
GH65
  Calkr_0348 [ADQ39907.1]
  Calkr_0343 [ADQ39902.1]
GH67
  Calkr_1858 [ADQ41337.1]
GH74+CBM3+CBM3+GH44
  Calkr_0017 [ADQ39606.1]
GH94
  Calkr_2206 [ADQ41668.1]
  Calkr_2205 [ADQ41667.1]
GH95
  Calkr_0491 [ADQ40039.1]
GH105
  Calkr_1977 [ADQ41452.1]
GH106
  Calkr_0115 [ADQ39690.1]
GH130
  Calkr_1514 [ADQ41013.1]
  Calkr_0543 [ADQ40091.1]
  Calkr_2192 [ADQ41655.1]
GT1
  Calkr_2239 [ADQ41701.1]
GT2
  Calkr_1297 [ADQ40804.1]
  Calkr_0145 [ADQ39717.1]
  Calkr_0331 [ADQ39891.1]
  Calkr_1676 [ADQ41167.1]
GT4
  Calkr_0229 [ADQ39794.1]
  Calkr_0498 [ADQ40046.1]
  Calkr_1588 [ADQ41081.1]
  Calkr_1635 [ADQ41128.1]
  Calkr_0276 [ADQ39840.1]
  Calkr_1224 [ADQ40732.1]
  Calkr_2204 [ADQ41666.1]
  Calkr_2278 [ADQ41732.1]
  Calkr_2282 [ADQ41736.1]
  Calkr_2443 [ADQ41878.1]
  Calkr_2471 [ADQ41905.1]
  Calkr_2473 [ADQ41907.1]
  Calkr_2474 [ADQ41908.1]
  Calkr_2442 [ADQ41877.1]
GT4+GT2
  Calkr_1674 [ADQ41165.1]
GT5
  Calkr_2041 [ADQ41513.1]
GT26
  Calkr_0502 [ADQ40050.1]
  Calkr_2444 [ADQ41879.1]
GT28
  Calkr_1935 [ADQ41413.1]
  Calkr_0878 [ADQ40401.1]
GT35
  Calkr_2042 [ADQ41514.1]
  Calkr_0120 [ADQ39695.1]
GT51
  Calkr_2521 [ADQ41950.1]
GT119
  Calkr_1936 [ADQ41414.1]
  Calkr_1293 [ADQ40800.1]
GT121
  Calkr_2441 [ADQ41876.1]
  Calkr_1223 [ADQ40731.1]
  Calkr_0851 [ADQ40374.1]
GT122
  Calkr_2277 [ADQ41731.1]
GTnc
  Calkr_0865 [ADQ40388.1]
  Calkr_0854 [ADQ40377.1]
PL11+CBM3+CBM3
  Calkr_2455 [ADQ41890.1]
CE4
  Calkr_0844 [ADQ40367.1]
  Calkr_1447 [ADQ40949.1]
CE7
  Calkr_0135 [ADQ39707.1]
CE9
  Calkr_2048 [ADQ41519.1]
CE20
  Calkr_1927 [ADQ41405.1]
CBM20
  Calkr_1989 [ADQ41463.1]
CBM22+CBM22+GH10
  Calkr_0572 [ADQ40117.1]
CBM22+CBM22+GH10+CBM9+CBM9+CBM9+CE15
  multimodular xylanase-glucuronoyl esterase (CkXyn10C-GE15A; Calkr_2245) [ADQ41707.1]
CBM27+CBM27+CBM35+GH26
  Calkr_0162 [ADQ39734.1]
CBM41+CBM48+GH13+CBM20
  Calkr_1993 [ADQ41466.1]
CBM48+GH13
  Calkr_2213 [ADQ41675.1]
  Calkr_2038 [ADQ41510.1]
CBM50
  Calkr_2056 [ADQ41526.1]
CBM50+CBM50
  Calkr_2035 [ADQ41507.1]
CBM54
  Calkr_2289 [ADQ41743.1]
  Calkr_2463 [ADQ41898.1]
CBM66+PL3
  Calkr_1848 [ADQ41330.1]
CBM66+PL9
  Calkr_1849 [ADQ41331.1]